Clusters of the STRING functional association network
Organism: Equus caballus

Mixed, incl. BTBD10/KCTD20, BTB/POZ domain, and Sphingomyelin phosphodiesterase, C-terminal domain: MLLT11, SMPDL3A, TMEM273, MXRA7, BTBD10
Mixed, incl. Hairy Orange, and FAM180 family: BTG2, PCBP4, FHL1, BEST2, FAM180A, HES6
Mostly uncharacterized, incl. Coiled-coil SMC6 And NSE5 INteracting (CANIN) domain, and TSC-22/dip/bun family: CLVS1, PNMA5, ZNF71, POU3F4, LOC100052037, LOC100065079, SIMC1, TBX10, ZBTB8A, LONRF3, TSC22D3, SLF2
Mixed, incl. TSC-22/dip/bun family, and POU-domain transcription factor, class 3: PNMA5, POU3F4, ZBTB8A, LONRF3, TSC22D3
Mostly uncharacterized, incl. Dendrite arborization, and alpha-N-acetylneuraminate alpha-2,8-sialyltransferase activity: ARL4D, BBOF1, CENPV, ERGIC1, ZNFX1, NPTX2, CCDC130, GPATCH11, NOL4, ARV1, GASK1B, CPNE2, IQSEC2, NRDC, TEX2, SNPH, PTX4, C2H4orf33, LOC111772297, PLEKHA3, ENSECAP00000030923, ENSECAP00000037965, LOC111772221, LOC100051555, LOC111772374, ENSECAP00000042254, NCKAP5L, CLEC11A, LOC111772030, ERICH5, LOC111771934, AGAP2
Mixed, incl. alpha-N-acetylneuraminate alpha-2,8-sialyltransferase activity, and Pentraxin-related: ARL4D, BBOF1, CENPV, ERGIC1, ZNFX1, NPTX2, GASK1B, CPNE2, IQSEC2, SNPH, PTX4, PLEKHA3, ENSECAP00000030923, LOC111772221, LOC111772374, ENSECAP00000042254, CLEC11A, LOC111772030, AGAP2
Mostly uncharacterized, incl. FAM198 family, and Zinc finger, RZ-type: ARL4D, BBOF1, CENPV, ERGIC1, ZNFX1, NPTX2, GASK1B, IQSEC2, SNPH, ENSECAP00000030923, AGAP2
Mixed, incl. FAM198 family, and Syntaphilin/Syntabulin: ARL4D, CENPV, ERGIC1, NPTX2, GASK1B, SNPH
Mixed, incl. Zinc finger, RZ-type, and Domain of unknown function DUF4515: BBOF1, ZNFX1, IQSEC2, ENSECAP00000030923, AGAP2
Mixed, incl. alpha-N-acetylneuraminate alpha-2,8-sialyltransferase activity, and PH domain containing protein Boi1/Boi2-like: CPNE2, PLEKHA3, LOC111772221, LOC111772374, ENSECAP00000042254, CLEC11A, LOC111772030
Mixed, incl. Dendrite arborization, and Saf4/Yju2 protein: CCDC130, GPATCH11, NOL4, ARV1, NRDC, TEX2, C2H4orf33, LOC111772297, ENSECAP00000037965, LOC100051555, NCKAP5L, ERICH5, LOC111771934
Mixed, incl. Dendrite arborization, and Saf4/Yju2 protein: CCDC130, GPATCH11, NRDC, LOC111772297, LOC100051555, ERICH5, LOC111771934
Mostly uncharacterized, incl. PABIR1/2/3, and UDP-glycosyltransferase family, conserved site: RBM43, USP16, LOC100068504, OR13G1, FAM122A, FGFBP3, HYLS1, OR5A1, OR10D3, TP53I13, LOC100052168, F7DN93_HORSE, ZNF76, SAMD15, ZC3H12D, NTN3, FAM122B, FAM83A, WDCP, F7B565_HORSE, ADAMTS18, PDGFRL, ARMCX2, SNED1, LOC100630171, GIMAP7, ENSECAP00000028126, IQSEC3, OR9A4, CCDC69, ENSECAP00000043754, ANLN, TXNDC17, AUNIP, NMT2, LOC100146266
Mostly uncharacterized, incl. PABIR1/2/3, and Septin ring organization: RBM43, USP16, FAM122A, FGFBP3, TP53I13, LOC100052168, F7DN93_HORSE, ZNF76, SAMD15, NTN3, FAM122B, FAM83A, WDCP, ADAMTS18, PDGFRL, ARMCX2, LOC100630171, ENSECAP00000028126, IQSEC3, CCDC69, ANLN, TXNDC17, AUNIP, NMT2, LOC100146266
Mostly uncharacterized, incl. Septin ring organization, and protein-DNA covalent cross-linking: RBM43, USP16, FGFBP3, TP53I13, LOC100052168, ZNF76, SAMD15, NTN3, FAM83A, ADAMTS18, PDGFRL, ARMCX2, IQSEC3, CCDC69, ANLN, TXNDC17, AUNIP, NMT2
Mostly uncharacterized, incl. Septin ring organization, and protein-DNA covalent cross-linking: RBM43, USP16, LOC100052168, ZNF76, SAMD15, NTN3, IQSEC3, ANLN, TXNDC17, AUNIP, NMT2
Mixed, incl. Glycylpeptide N-tetradecanoyltransferase, and IQ motif and SEC7 domain-containing protein, PH domain: RBM43, SAMD15, NTN3, IQSEC3, NMT2
RNA Polymerase III Transcription Initiation, and RNA polymerase I complex: SNAPC3, F6UIV7_HORSE, GTF3C5, RRN3, ZBTB24, SNAPC5, POLR3F, POLR1B, GTF3C1, POLR1A, SNAPC2, CRCP, BDP1, GTF3C6, TWISTNB, POLR1E, ZNRD1, SNAPC4, POLR3E, SNAPC1, BRF1, POLR3B, POLR1C, POLR3C, POLR3G, POLR3K, POLR3D, GTF3C4, ENSECAP00000028527, POLR3H, POLR1A-2, TCEA3, LOC111771996, ENSECAP00000031809, ENSECAP00000037495, GTF3C2, GTF3C3, ENSECAP00000046013, POLR3GL, POLR3A, CD3EAP
Mixed, incl. Platelet-derived growth factor beta-receptor activity, and FGF binding 1: FGFBP3, TP53I13, FAM83A, ADAMTS18, PDGFRL
Mixed, incl. PABIR1/2/3, and CC chemokine, conserved site: FAM122A, F7DN93_HORSE, FAM122B, WDCP, LOC100630171, ENSECAP00000028126, LOC100146266
RNA Polymerase III Transcription Initiation From Type 2 Promoter, and RNA polymerase I complex: F6UIV7_HORSE, GTF3C5, RRN3, POLR3F, POLR1B, GTF3C1, POLR1A, CRCP, BDP1, GTF3C6, TWISTNB, POLR1E, ZNRD1, POLR3E, BRF1, POLR3B, POLR1C, POLR3C, POLR3G, POLR3K, POLR3D, GTF3C4, ENSECAP00000028527, POLR3H, POLR1A-2, LOC111771996, ENSECAP00000031809, ENSECAP00000037495, GTF3C2, GTF3C3, ENSECAP00000046013, POLR3GL, POLR3A, CD3EAP
RNA polymerase III complex, and RNA polymerase I complex: F6UIV7_HORSE, RRN3, POLR3F, POLR1B, POLR1A, CRCP, BDP1, TWISTNB, POLR1E, ZNRD1, POLR3E, BRF1, POLR3B, POLR1C, POLR3C, POLR3G, POLR3K, POLR3D, ENSECAP00000028527, POLR3H, POLR1A-2, LOC111771996, ENSECAP00000031809, ENSECAP00000037495, ENSECAP00000046013, POLR3GL, POLR3A, CD3EAP
Mixed, incl. UDP-glycosyltransferase family, conserved site, and Rege-1, UBA-like domain: LOC100068504, OR13G1, HYLS1, OR5A1, OR10D3, ZC3H12D, F7B565_HORSE, SNED1, GIMAP7, OR9A4, ENSECAP00000043754
Mixed, incl. UDP-glucoronosyl and UDP-glucosyl transferase, and NIDO domain: OR10D3, F7B565_HORSE, SNED1, GIMAP7, OR9A4, ENSECAP00000043754
RNA polymerase III complex: F6UIV7_HORSE, POLR3F, CRCP, BDP1, POLR3E, BRF1, POLR3B, POLR3C, POLR3G, POLR3K, POLR3D, POLR3H, ENSECAP00000031809, ENSECAP00000037495, ENSECAP00000046013, POLR3GL, POLR3A
Mixed, incl. Rege-1, UBA-like domain, and Olfactory receptor: LOC100068504, OR13G1, HYLS1, OR5A1, ZC3H12D
Mostly uncharacterized, incl. Neurofascin interactions, and Lysine biosynthetic process: DEPP1, LOC100065831, F7A649_HORSE, TMEM104, CCDC171, VEPH1, MSANTD4, TMEM92, AASDHPPT, C28H12orf50, KRBA2, ZFP92, TRIM35, C28H12orf29, CCDC117, LOC102150658, PCARE, LOC100068248, PGBD2, CNTNAP5, CNTNAP2, MAP3K19, RCAN2, LOC100072107, MEGF11, FAM200A, RHOQ, LOC100072120, R3HDML, THSD7B, LOC100064076, PSORS1C2, SLC16A4, ADPRH, TRIM45
Mostly uncharacterized, incl. Protein localization to axon, and Lysine biosynthetic process: DEPP1, TMEM104, CCDC171, VEPH1, MSANTD4, AASDHPPT, C28H12orf50, KRBA2, ZFP92, TRIM35, C28H12orf29, CCDC117, LOC102150658, PGBD2, CNTNAP5, CNTNAP2, MAP3K19, RCAN2, MEGF11, FAM200A, RHOQ, THSD7B, SLC16A4, ADPRH, TRIM45
Mostly uncharacterized, incl. Protein localization to axon, and Lysine biosynthetic process: DEPP1, CCDC171, VEPH1, MSANTD4, AASDHPPT, TRIM35, C28H12orf29, CCDC117, CNTNAP5, CNTNAP2, RCAN2, MEGF11, RHOQ, SLC16A4, ADPRH, TRIM45
Mixed, incl. Protein localization to axon, and Lysine biosynthetic process: DEPP1, CCDC171, VEPH1, AASDHPPT, CCDC117, CNTNAP5, CNTNAP2, MEGF11, SLC16A4, ADPRH
Mixed, incl. Negative regulation of SMAD protein signal transduction, and Protein localization to axon: VEPH1, CCDC117, CNTNAP5, MEGF11, SLC16A4
Mixed, incl. Calcipressin, and RHO GTPases regulate CFTR trafficking: MSANTD4, TRIM35, C28H12orf29, RCAN2, RHOQ, TRIM45
RNA polymerase III complex: POLR3F, CRCP, POLR3E, POLR3B, POLR3C, POLR3K, POLR3D, POLR3H, POLR3GL, POLR3A
Mixed, incl. Zinc-finger CCCH domain, and Spondin-like TSP1 domain: TMEM104, C28H12orf50, KRBA2, ZFP92, MAP3K19, THSD7B
Mixed, incl. WW domain-binding protein 1, and Protein localization to photoreceptor outer segment: LOC100065831, F7A649_HORSE, TMEM92, PCARE, LOC100068248, LOC100072107, LOC100072120, R3HDML, LOC100064076, PSORS1C2
Mixed, incl. Protein localization to photoreceptor outer segment, and Neurofascin interactions: LOC100065831, F7A649_HORSE, PCARE, LOC100068248, LOC100064076
DNA-directed RNA polymerase: POLR3F, POLR3E, POLR3B, POLR3C, POLR3A
Mixed, incl. Guanylate-binding protein, N-terminal, and Phospholipid scramblase activity: LOC100061835, LOC100061045, LOC100061702, F6VH76_HORSE, LOC100072168, SHISA5, LNPK, CSRP1, ASB14, GBP6, FBXO40, TRIM55, PLSCR3, PRMT9, FILIP1, PLSCR5, GBP5, TMEM184C, KLHL33, KLHL30, ANO5, LOC100060974, FRMD4A, GCA, SLC15A3, ANO10, NMI, ENSECAP00000041523, LOC100062310, ENSECAP00000044773, ANO9, PNRC1, ENSECAP00000048613, XKR8, LOC100061885, HRC
Mixed, incl. Phospholipid scramblase activity, and Anoctamin: SHISA5, LNPK, CSRP1, ASB14, FBXO40, TRIM55, PLSCR3, FILIP1, PLSCR5, KLHL33, KLHL30, ANO5, FRMD4A, GCA, ANO10, NMI, ANO9, PNRC1, XKR8, LOC100061885, HRC
Mostly uncharacterized, incl. Nmi/IFP 35 domain, and F-box only protein 30/40: LNPK, CSRP1, ASB14, FBXO40, TRIM55, FILIP1, KLHL30, FRMD4A, NMI, ANO9, LOC100061885, HRC
